Gluconeogenesis in Penicillium steckii

Class: Carbohydrate biosynthesis. Proteins placed by automatic annotation (unreviewed entries).

Member: triose-phosphate isomerase (EC 5.3.1.1). Genes: PENSTE_c001G07385 (A0A1V6TZN8), PENSTE_c001G06626 (A0A1V6U1D9)
  D-glyceraldehyde 3-phosphate = dihydroxyacetone phosphate [RHEA:18585]
Member: phosphoenolpyruvate carboxykinase (ATP) (EC 4.1.1.49). Genes: PENSTE_c005G08915 (A0A1V6TLG0)
  oxaloacetate + ATP = phosphoenolpyruvate + ADP + CO2 [RHEA:18617]
Member: pyruvate carboxylase (EC 6.4.1.1). Genes: PENSTE_c023G09995 (A0A1V6SRK8)
  hydrogencarbonate + pyruvate + ATP = oxaloacetate + ADP + phosphate + H(+) [RHEA:20844]
